Organism: Coniochaeta ligniaria NRRL 30616. Proteins placed by automatic annotation (unreviewed entries).

Sub-pathway: 2-dehydro-3-deoxy-D-gluconate from pectin
Step 1 of 5: pectinesterase (EC 3.1.1.11). Genes: CONLIGDRAFT_96449 (A0A1J7IAC4), CONLIGDRAFT_99442 (A0A1J7ITT8)
  [(1->4)-alpha-D-galacturonosyl methyl ester](n) + n H2O = [(1->4)-alpha-D-galacturonosyl](n) + n methanol + n H(+) [RHEA:22380]

Not placed at a step:
Other members. Genes: CONLIGDRAFT_692280 (A0A1J7IUI1), CONLIGDRAFT_303269 (A0A1J7JTV3)

Pathway: pectin degradation (glycan metabolism) in Coniochaeta ligniaria NRRL 30616.
